RNA biosynthesis > RNA polymerase II-dependent transcription > transcription elongation > ELONGATOR transcription elongation complex > component ELP1
Solanum tuberosum, MapMan bin assignment (PLAZA 5.0)

Identifier: 15.3.5.2.1
Parent bin: RNA biosynthesis > RNA polymerase II-dependent transcription > transcription elongation > ELONGATOR transcription elongation complex

Genes assigned to this bin (1):
- LOC102604163 (elongator complex protein 1)
